A KEGG organism pathway
Organism: Bacillus amyloliquefaciens XH7 (Prokaryotes > Bacteria > Bacilli > Bacillus)
Projected from a reference pathway through KEGG orthologs, so not all of it need apply to this organism.

Reactions
- Cadaverine + FADH2 + Oxygen <=> N-Hydroxycadaverine + FAD + H2O (R13598, EC 1.14.13.-). Catalysed by putrescine/cadaverine/1,3-diaminopropane N-hydroxylase: BAXH7_00964.

This pathway is Biosynthesis of various siderophores - Bacillus amyloliquefaciens XH7.
KEGG pathway bxh00975
Class: Metabolism > Biosynthesis of other secondary metabolites
